GMP biosynthesis in Actinomyces gaoshouyii

Class: Purine metabolism. Proteins placed by automatic annotation (unreviewed entries).

Sub-pathway: GMP from XMP (L-Gln route)
Step 1 of 1: GMP synthase (glutamine-hydrolyzing) (EC 6.3.5.2). Genes: guaA (GCM10011612_07350, A0A8H9LIB6)
  XMP + L-glutamine + ATP + H2O = GMP + L-glutamate + AMP + diphosphate + 2 H(+) [RHEA:11680]
